Gut microbiome atlas model msp_0141: Glycolysis / Gluconeogenesis
Organism: Blautia massiliensis (metagenomic species pangenome msp_0141)
26 reactions.
The model file names no subsystems; reactions are grouped by the subsystem or pathway that their identifiers have in BiGG, VMH, KEGG or MetaCyc, so a group may be only a fragment of its pathway.

reaction | equation | compartment | EC | gene rule | PMID
ATP:oxaloacetate carboxy-lyase (transphosphorylating) | ATP + Oxaloacetate + H+ → ADP + CO2 + Phosphoenolpyruvate | cytosol | 4.1.1.49 | - | -
ATP:pyruvate O2-phosphotransferase | ADP + Phosphoenolpyruvate → ATP + Pyruvate | cytosol | 2.7.1.40 | - | -
pyruvate:thiamin diphosphate acetaldehydetransferase | Pyruvate + TPP + H+ → CO2 + 2-Hydroxyethyl-ThPP | cytosol | 1.2.4.1, 2.2.1.6, 4.1.1.1 | - | -
(S)-Lactate:NAD+ oxidoreductase | NADH + Pyruvate + H+ → NAD + L-Lactate | cytosol | 1.1.1.27 | - | -
pyruvate:ferredoxin 2-oxidoreductase (CoA-acetylating) | CoA + Pyruvate + 2 Oxidizedferredoxin → CO2 + Acetyl-CoA + 2 H+ + 2 Reducedferredoxin | cytosol | 1.2.7.1 | - | -
2-Phospho-D-glycerate hydro-lyase | 2-Phospho-D-glycerate ⇌ H2O + Phosphoenolpyruvate | cytosol | 4.2.1.11 | - | -
GTP:oxaloacetate carboxy-lyase (transphosphorylating) | Oxaloacetate + GTP + H+ → CO2 + GDP + Phosphoenolpyruvate | cytosol | 4.1.1.32 | - | -
ITP:oxaloacetate carboxy-lyase (transphosphorylating) | Oxaloacetate + H+ + ITP → CO2 + Phosphoenolpyruvate + IDP | cytosol | 4.1.1.32 | - | -
Ethanol:NADP+ oxidoreductase | NADP + Ethanol ⇌ NADPH + H+ + Acetaldehyde | cytosol | 1.1.1.2, 1.1.1.71 | - | -
Acetaldehyde:NAD+ oxidoreductase | H2O + NAD + Acetaldehyde → NADH + Acetate + 2 H+ | cytosol | 1.2.1.3, 1.2.1.5 | - | -
Acetate:CoA ligase (AMP-forming) | ATP + CoA + Acetate + H+ → PPi + AMP + Acetyl-CoA | cytosol | 6.2.1.1 | - | -
Ethanol:NAD+ oxidoreductase | NAD + Ethanol ⇌ NADH + H+ + Acetaldehyde | cytosol | 1.1.1.1, 1.1.1.71 | - | -
alpha-D-Glucose 1-phosphate 1,6-phosphomutase | Glucose-1-phosphate ⇌ D-glucose-6-phosphate | cytosol | 5.4.2.2, 5.4.2.5 | - | -
alpha-D-Glucose 6-phosphate ketol-isomerase | D-glucose-6-phosphate ⇌ beta-D-Glucose 6-phosphate | cytosol | 5.1.3.15, 5.3.1.9 | - | -
beta-D-Glucose 6-phosphate ketol-isomerase | beta-D-Glucose 6-phosphate ⇌ D-fructose-6-phosphate | cytosol | 5.3.1.9 | - | -
D-Glyceraldehyde-3-phosphate ketol-isomerase | Glyceraldehyde3-phosphate ⇌ Glycerone-phosphate | cytosol | 5.3.1.1 | - | -
D-Glyceraldehyde-3-phosphate:NAD+ oxidoreductase(phosphorylating) | NAD + Phosphate + Glyceraldehyde3-phosphate ⇌ NADH + 1,3-Bisphospho-D-glycerate | cytosol | 1.2.1.12, 1.2.1.13, 1.2.1.59 | - | -
ATP:3-phospho-D-glycerate 1-phosphotransferase | ADP + 1,3-Bisphospho-D-glycerate → ATP + H+ + 3-Phosphoglycerate | cytosol | 2.7.2.3 | - | -
2-Phospho-D-glycerate 2,3-phosphomutase | 2-Phospho-D-glycerate ⇌ 3-Phosphoglycerate | cytosol | 5.4.2.1, 5.4.2.4 | - | -
alpha-D-Glucose 1-epimerase | D-Glucose ⇌ beta-D-Glucose | cytosol | 5.1.3.3 | - | -
ATP:D-glucose 6-phosphotransferase | ATP + beta-D-Glucose → ADP + beta-D-Glucose 6-phosphate | cytosol | 2.7.1.1, 2.7.1.2 | - | -
Protein-N(pai)-phosphohistidine:sugar N(pai)-phosphotransferase | D-Glucose + H+ + Protein N-pros-phosphohistidine → D-glucose-6-phosphate + Protein histidine | cytosol | 2.7.1.69 | - | -
Protein-N(pai)-phosphohistidine:sugar N(pai)-phosphotransferase | H+ + Salicin + Protein N-pros-phosphohistidine → Salicin-6P + Protein histidine | cytosol | 2.7.1.69 | - | -
Salicin 6-phosphate glucohydrolase | H2O + Salicin-6P → beta-D-Glucose 6-phosphate + Saligenin | cytosol | 3.2.1.86 | - | -
Protein-N(pai)-phosphohistidine:sugar N(pai)-phosphotransferase | H+ + Ursin + Protein N-pros-phosphohistidine → Arbutin-6P + Protein histidine | cytosol | 2.7.1.69 | - | -
Arbutin 6-phosphate glucohydrolase | H2O + Arbutin-6P → Quinol + beta-D-Glucose 6-phosphate | cytosol | 3.2.1.86 | - | -